Tetrahydrofolate interconversion in Brucella neotomae 5K33

Class: One-carbon metabolism. Proteins placed by automatic annotation (unreviewed entries).

Member: glycine hydroxymethyltransferase (EC 2.1.2.1); D-alanine 2-hydroxymethyltransferase (EC 2.1.2.7). Genes: glyA (BANG_01067, A0A7U8PXU8)
  (6R)-5,10-methylene-5,6,7,8-tetrahydrofolate + glycine + H2O = (6S)-5,6,7,8-tetrahydrofolate + L-serine [RHEA:15481]
  (6R)-5,10-methylene-5,6,7,8-tetrahydrofolate + D-alanine + H2O = 2-methylserine + (6S)-5,6,7,8-tetrahydrofolate [RHEA:10064]
Member: methylenetetrahydrofolate reductase (NADH) (EC 1.5.1.54); methylenetetrahydrofolate reductase [NAD(P)H] (EC 1.5.1.20). Genes: BANG_01701 (A0A7U8PX47)
  (6S)-5-methyl-5,6,7,8-tetrahydrofolate + NAD(+) = (6R)-5,10-methylene-5,6,7,8-tetrahydrofolate + NADH + H(+) [RHEA:19821]
Member: methenyltetrahydrofolate cyclohydrolase (EC 3.5.4.9); methylenetetrahydrofolate dehydrogenase (NADP(+)) (EC 1.5.1.5). Genes: folD (BANG_02196, A0A7U8K6F8)
  (6R)-5,10-methenyltetrahydrofolate + H2O = (6R)-10-formyltetrahydrofolate + H(+) [RHEA:23700]
  (6R)-5,10-methylene-5,6,7,8-tetrahydrofolate + NADP(+) = (6R)-5,10-methenyltetrahydrofolate + NADPH [RHEA:22812]
